PHAs Metabolism in Arenimonas donghaensis DSM 18148 HO3 R19
Subsystem of EMBL GEMs Arenimonas donghaensis DSM 18148 HO3 R19, a genome-scale metabolic model of Arenimonas donghaensis DSM 18148 HO3 R19. It holds 10 reactions and 1 gene.
The model file names no subsystems; reactions are grouped by the subsystem or pathway that their identifiers have in BiGG, VMH, KEGG or MetaCyc, so a group may be only a fragment of its pathway.

- (R)-3-Hydroxydecanoyl-[acyl-carrier protein] + CoA <-> Acyl carrier protein + (R)-Hydroxydecanoyl-CoA in the cytosol. 3 Hydroxyacyl ACPCoA Transacylase, no gene assigned.
- (R)-3-Hydroxydodecanoyl-[acyl-carrier protein] + CoA <-> Acyl carrier protein + (R)-3-Hydroxydodecanoyl-CoA in the cytosol. 3 Hydroxyacyl ACPCoA Transacylase, no gene assigned.
- (R)-3-Hydroxytetradecanoyl-[acyl-carrier protein] + CoA <-> Acyl carrier protein + (R)-3-hydroxytetradecanoyl-coa in the cytosol. 3 Hydroxyacyl ACPCoA Transacylase, no gene assigned.
- (R)-3-Hydroxyhexanoyl-[acyl-carrier protein] + CoA <-> Acyl carrier protein + (R)-Hydroxyhexanoyl-CoA in the cytosol. 3 Hydroxyacyl ACPCoA Transacylase, no gene assigned.
- (R)-3-Hydroxyoctanoyl-[acyl-carrier protein] + CoA <-> Acyl carrier protein + (R)-Hydroxyoctanoyl-CoA in the cytosol. 3 Hydroxyacyl ACPCoA Transacylase, no gene assigned.
- 3-Oxooctanoyl-CoA + H+ + NADPH <-> NADP+ + (R)-Hydroxyoctanoyl-CoA in the cytosol. 3R  3 Hydroxyacyl CoANADP oxidoreductase (EC 1.1.1.36), encoded by WP_034221060.1.
- 3-Oxohexanoyl-CoA + H+ + NADPH <-> NADP+ + (R)-Hydroxyhexanoyl-CoA in the cytosol. 3R  3 Hydroxyacyl CoANADP oxidoreductase (EC 1.1.1.36), encoded by WP_034221060.1.
- 3-Oxotetradecanoyl-CoA + H+ + NADPH <-> NADP+ + (R)-3-hydroxytetradecanoyl-coa in the cytosol. 3R  3 Hydroxyacyl CoANADP oxidoreductase (EC 1.1.1.36), encoded by WP_034221060.1.
- 3-Oxododecanoyl-CoA + H+ + NADPH <-> NADP+ + (R)-3-Hydroxydodecanoyl-CoA in the cytosol. R  Hydroxyacyl CoANADP oxidoreductase, encoded by WP_034221060.1.
- 3-Oxodecanoyl-CoA + H+ + NADPH <-> NADP+ + (R)-Hydroxydecanoyl-CoA in the cytosol. 3R  3 Hydroxyacyl CoANADP oxidoreductase (EC 1.1.1.36), encoded by WP_034221060.1.